Organism: Dichanthelium oligosanthes
Source: PlantRegMap
Method: promoter motif matches that lie in conserved elements or pass the FunTFBS conservation filter

Targets with a functional binding site (FunTFBS) (20):
Do001674.1, Do002850.1, Do005371.1, Do006369.1, Do007160.1, Do008807.1, Do010502.1, Do010814.1, Do011914.1, Do012203.1, Do012670.1, Do012784.1, Do013640.1, Do014704.1, Do014773.1, Do018235.1, Do018311.1, Do022251.1, Do025446.1, Do028486.1

Targets with a motif in a conserved element (74):
Do000165.1, Do000423.1, Do000425.1, Do000938.1, Do001416.1, Do001953.1, Do002149.1, Do002183.1, Do002196.1, Do002676.1, Do002713.1, Do002722.1, Do003485.1, Do003538.1, Do003687.1, Do003718.1, Do004077.1, Do004784.1, Do004869.1, Do005159.1, Do005550.1, Do005685.1, Do005707.1, Do005777.1, Do005887.1,
Do006933.1, Do007617.1, Do007689.1, Do008103.1, Do008471.1, Do008558.1, Do008621.1, Do009603.1, Do009768.1, Do010662.1, Do011253.1, Do011292.1, Do011726.1, Do012125.1, Do012852.1, Do012986.1, Do013507.1, Do013575.1, Do013885.1, Do014209.1, Do015750.1, Do015951.1, Do015990.1, Do016103.1, Do016624.1,
Do016674.1, Do018229.1, Do018247.1, Do018583.1, Do019161.1, Do019427.1, Do020304.1, Do020426.1, Do021074.1, Do021913.1, Do022872.1, Do023253.1, Do023448.1, Do023451.1, Do023463.1, Do024697.1, Do025952.1, Do026738.1, Do026751.1, Do026770.1, Do026961.1, Do027161.1, Do027575.1, Do028322.1

Regulon: Do019885.1 targets
